Organism: Ornithinibacillus caprae. Proteins placed by automatic annotation (unreviewed entries).

Sub-pathway: nicotinate D-ribonucleotide from nicotinate
Step 1 of 1: nicotinate phosphoribosyltransferase (EC 6.3.4.21); nicotinate-nucleotide diphosphorylase (carboxylating) (EC 2.4.2.19). Genes: GMD78_00110 (A0A6N8FDS5)
  5-phospho-alpha-D-ribose 1-diphosphate + nicotinate + ATP + H2O = nicotinate beta-D-ribonucleotide + ADP + phosphate + diphosphate [RHEA:36163]
  nicotinate beta-D-ribonucleotide + CO2 + diphosphate = quinolinate + 5-phospho-alpha-D-ribose 1-diphosphate + 2 H(+) [RHEA:12733]

Sub-pathway: deamido-NAD(+) from nicotinate D-ribonucleotide
Step 1 of 1: nicotinate-nucleotide adenylyltransferase (EC 2.7.7.18). Genes: nadD (GMD78_01415, A0A6N8FD23)
  nicotinate beta-D-ribonucleotide + ATP + H(+) = deamido-NAD(+) + diphosphate [RHEA:22860]

Sub-pathway: NAD(+) from deamido-NAD(+) (ammonia route)
Step 1 of 1: NAD(+) synthase (EC 6.3.1.5). Genes: nadE (GMD78_01045, A0A6N8FI43)
  deamido-NAD(+) + NH4(+) + ATP = AMP + diphosphate + NAD(+) + H(+) [RHEA:21188]

Sub-pathway: quinolinate from L-kynurenine
Step 2 of 3: kynureninase (EC 3.7.1.3). Genes: kynU (GMD78_08230, A0A6N8FG04)
  L-kynurenine + H2O = anthranilate + L-alanine + H(+) [RHEA:16813]
  3-hydroxy-L-kynurenine + H2O = 3-hydroxyanthranilate + L-alanine + H(+) [RHEA:25143]

Pathway: NAD(+) biosynthesis (cofactor biosynthesis) in Ornithinibacillus caprae.
